Organism: Blastomyces gilchristii SLH14081. Proteins placed by automatic annotation (unreviewed entries).

Sub-pathway: L-ornithine and urea from L-arginine
Step 1 of 1: arginase (EC 3.5.3.1). Genes: BDBG_06295 (A0A179UQT0)
  L-arginine + H2O = urea + L-ornithine [RHEA:20569]

Pathway: urea cycle (nitrogen metabolism) in Blastomyces gilchristii SLH14081.
